Organism: Sequoiadendron giganteum
Source: MapMan bin assignment (PLAZA 5.0)

Genes assigned to this bin (4):
SEGI_05575, SEGI_15839, SEGI_21450, SEGI_38026

MapMan bin: RNA biosynthesis > RNA polymerase II-dependent transcription > transcription co-activation > MEDIATOR complex > tail module > component MED23
Identifier: 15.3.4.4.3.7
Parent bin: RNA biosynthesis > RNA polymerase II-dependent transcription > transcription co-activation > MEDIATOR complex > tail module
